MapMan bin: Multi-process regulation > RAM (Regulation of Ace2 and Morphogenesis) signalling > scaffold component (FRY)
Species: Medicago truncatula
Database: MapMan bin assignment (PLAZA 5.0)
Identifier: 27.12.5
Parent bin: Multi-process regulation > RAM (Regulation of Ace2 and Morphogenesis) signalling

Genes assigned to this bin (1):
- Medtr6g016215
